Pathway: DNA replication - Bombilactobacillus thymidiniphilus
KEGG pathway bog03030
Organism: Bombilactobacillus thymidiniphilus (Prokaryotes > Bacteria > Bacilli > Bombilactobacillus)
The steps and any description are KEGG's general ones. This genome's genes are matched to them by orthology.
Class: Genetic Information Processing > Replication and repair

[Genes]
MOO47_01010: 3'-5' exonuclease [K02342; EC 2.7.7.7]
dnaE (MOO47_00575): DNA polymerase III subunit alpha [K02337; EC 2.7.7.7]
MOO47_06900: PolC-type DNA polymerase III [K03763; EC 2.7.7.7]
dnaX (MOO47_01725): DNA polymerase III subunit gamma/tau [K02343; EC 2.7.7.7]
holA (MOO47_00695): DNA polymerase III subunit delta [K02340; EC 2.7.7.7]
dnaN (MOO47_04045): DNA polymerase III subunit beta [K02338; EC 2.7.7.7]
dnaB (MOO47_03985): replicative DNA helicase [K02314; EC 5.6.2.3]
dnaG (MOO47_07200): DNA primase [K02316; EC 2.7.7.101]
ssb (MOO47_04015): single-stranded DNA-binding protein [K03111]
MOO47_03135: ribonuclease H family protein [K03469; EC 3.1.26.4]
MOO47_00440: ribonuclease HII [K03470; EC 3.1.26.4]
polA (MOO47_06125): DNA polymerase I [K02335; EC 2.7.7.7]
ligA (MOO47_05505): NAD-dependent DNA ligase LigA [K01972; EC 6.5.1.2]
